MapMan bin: Multi-process regulation > SnRK1-kinase regulatory system > SnRK1 protein kinase complex > regulatory subunit beta
Species: Chlamydomonas reinhardtii
Database: MapMan bin assignment (PLAZA 5.0)
Identifier: 27.3.1.2
Parent bin: Multi-process regulation > SnRK1-kinase regulatory system > SnRK1 protein kinase complex

Genes assigned to this bin (1):
- CHLRE_10g457500v5 (uncharacterized protein)
